EMBL GEMs Corynebacterium urealyticum DSM 7109: Glutamate metabolism
Organism: Corynebacterium urealyticum DSM 7109
3 reactions and 3 genes.
The model file names no subsystems; reactions are grouped by the subsystem or pathway that their identifiers have in BiGG, VMH, KEGG or MetaCyc, so a group may be only a fragment of its pathway.

reaction | equation | compartment | EC | gene rule | PMID
GLUN: Glutaminase | L-Glutamine + H2O -> L-Glutamate + Ammonium | cytosol | 6.3.5.5 | CKV82_RS07750 [WP_012359336_1] or CKV82_RS02955 [WP_012360401_1] | -
GLUDy: Glutamate dehydrogenase (NADP) | L-Glutamate + H2O + NADP+ <-> 2-Oxoglutarate + H+ + NADPH + Ammonium | cytosol | 1.4.1.4 | gdhA [WP_012360049_1] | -
GLUNpp: Glutaminase | L-Glutamine + H2O -> L-Glutamate + Ammonium | periplasm | 6.3.5.5 | CKV82_RS07750 [WP_012359336_1] | -